Protein homeostasis > ubiquitin-proteasome system > ubiquitin-fold protein conjugation > Cullin-based ubiquitylation complexes > CUL3-BTB E3 ubiquitin ligase complexes > BTB/POZ substrate adaptor activities > substate adaptor (BPH1)
Quercus lobata, MapMan bin assignment (PLAZA 5.0)

Identifier: 19.2.2.8.2.2.5
Parent bin: Protein homeostasis > ubiquitin-proteasome system > ubiquitin-fold protein conjugation > Cullin-based ubiquitylation complexes > CUL3-BTB E3 ubiquitin ligase complexes > BTB/POZ substrate adaptor activities

Genes assigned to this bin (1):
- LOC115979484 (Phototropic-responsive NPH3 family protein)
